Carbohydrate-active enzymes of one genome, by CAZy family (locus or protein name [GenBank protein]).
Glycoside Hydrolases (GH) in 29 proteins; GlycosylTransferases (GT) in 31 proteins; Carbohydrate Esterases (CE) in 3 proteins; Carbohydrate-Binding Modules (CBM) in 3 proteins

GH1
  FIU92_18950 (BglA) [QFT75125.1]
GH3
  FIU92_09080 (NagZ) [QFT73176.1]
GH4
  FIU92_19060 (MelA) [QFT75147.1]
GH13
  FIU92_18975 (MalL) [QFT75130.1]
GH23
  FIU92_22325 (Slt6) [QFT75799.1]
  FIU92_21250 (Slt4) [QFT75584.1]
  FIU92_03640 (Slt1) [QFT72107.1]
  FIU92_22830 (Slt8) [QFT75900.1]
  FIU92_09615 [QFT73283.1]
  FIU92_14380 (Slt3) [QFT74222.1]
  FIU92_06425 (Slt2) [QFT72658.1]
  FIU92_22805 (Slt7) [QFT75895.1]
  FIU92_22300 (Slt5) [QFT75794.1]
GH25
  FIU92_02405 (AcM) [QFT71861.1]
GH42
  FIU92_19005 [QFT75136.1]
  FIU92_19030 [QFT75141.1]
GH63
  FIU92_15805 (YgjK) [QFT74507.1]
GH102
  FIU92_16505 (MltA) [QFT74644.1]
GH103
  FIU92_09660 (Mltb2) [QFT73292.1]
  FIU92_13300 (Mltb3) [QFT74009.1]
  FIU92_02580 (Mltb1) [QFT71895.1]
  FIU92_14810 (Mltb4) [QFT74308.1]
  FIU92_20385 (Mltb5) [QFT75411.1]
GH108
  FIU92_07075 [QFT72784.1]
GH186
  FIU92_04700 (MdoG) [QFT72318.1]
GH188
  FIU92_18580 (Idha2) [QFT75052.1]
GHnc
  FIU92_09450 [QFT73250.1]
  FIU92_17290 [QFT74794.1]
  FIU92_14530 [QFT74252.1]
GT1
  FIU92_02995 [QFT71978.1]
  FIU92_02975 [QFT71974.1]
GT2
  FIU92_04695 (OpgH) [QFT72317.1]
  FIU92_04855 [QFT72348.1]
  FIU92_20250 (WbbL) [QFT75384.1]
  FIU92_19095 [QFT75154.1]
  FIU92_05705 [QFT72515.1]
GT4
  FIU92_02985 (MshA) [QFT71976.1]
  FIU92_02990 (Pimb1) [QFT71977.1]
  FIU92_16060 (Pimb2) [QFT74555.1]
GT14
  FIU92_16985 [QFT74733.1]
  FIU92_16295 [QFT74602.1]
GT19
  FIU92_07325 (LpxB) [QFT72834.1]
GT25
  FIU92_01295 (Lex1) [QFT71650.1]
GT28
  FIU92_11385 (MurG) [QFT73636.1]
GT30
  FIU92_11115 (Waaa1) [QFT73582.1]
  FIU92_14665 (Waaa2) [QFT74279.1]
GT32
  FIU92_12980 [QFT73945.1]
  FIU92_05795 [QFT72532.1]
GT45
  FIU92_14490 [QFT74244.1]
GT51
  FIU92_09280 (MrcA) [QFT73216.1]
  FIU92_16740 (Pbpg1) [QFT74690.1]
  FIU92_15625 (PbpF) [QFT74471.1]
  FIU92_17030 (Pbpg2) [QFT74742.1]
GT107+GT107
  FIU92_05290 [QFT72433.1]
GT119
  FIU92_01595 (MrdB) [QFT71710.1]
  FIU92_11390 (FtsW) [QFT73637.1]
GTnc
  FIU92_16285 [QFT74600.1]
  FIU92_05780 [QFT72529.1]
  FIU92_16290 [QFT74601.1]
  FIU92_05790 [QFT72531.1]
CE4
  FIU92_20570 (UaO) [QFT75448.1]
CE9
  FIU92_20525 (NagA) [QFT75439.1]
CE11
  FIU92_11330 (LpxC) [QFT73625.1]
CBM50
  FIU92_09860 [QFT73332.1]
  FIU92_19100 [QFT75155.1]
CBM50+CBM50
  FIU92_08725 (NlpD) [QFT73106.1]

Together, these records describe Ruegeria sp. THAF33.